Organism: Yersinia pestis. Proteins placed by automatic annotation (unreviewed entries).

Sub-pathway: adenosylcobalamin from cob(II)yrinate a,c-diamide
Step 2 of 7: corrinoid adenosyltransferase (EC 2.5.1.17). Genes: btuR (YPO2214, A0A2S9PM76)
  2 cob(II)alamin + reduced [electron-transfer flavoprotein] + 2 ATP = 2 adenosylcob(III)alamin + 2 triphosphate + oxidized [electron-transfer flavoprotein] + 3 H(+) [RHEA:28671]
  2 cob(II)yrinate a,c diamide + reduced [electron-transfer flavoprotein] + 2 ATP = 2 adenosylcob(III)yrinate a,c-diamide + 2 triphosphate + oxidized [electron-transfer flavoprotein] + 3 H(+) [RHEA:11528]

Sub-pathway: precorrin-2 from uroporphyrinogen III
Step 1 of 1: uroporphyrinogen-III C-methyltransferase (EC 2.1.1.107); precorrin-2 dehydrogenase (EC 1.3.1.76); sirohydrochlorin ferrochelatase (EC 4.99.1.4). Genes: cysG (YPO3367, A0A5P8YCT0)
  uroporphyrinogen III + 2 S-adenosyl-L-methionine = precorrin-2 + 2 S-adenosyl-L-homocysteine + H(+) [RHEA:32459]
  precorrin-2 + NAD(+) = sirohydrochlorin + NADH + 2 H(+) [RHEA:15613]
  siroheme + 2 H(+) = sirohydrochlorin + Fe(2+) [RHEA:24360]

Not placed at a step:
Other members. Genes: btuR (YP_2011, A0AAP0VTE1)

Pathway: adenosylcobalamin biosynthesis (cofactor biosynthesis) in Yersinia pestis.
